Organism: Setaria italica
Source: SetariaCyc table of 20230103 (computationally predicted pathway/genome database)

Steps:
1. (E)-4-coumaroyl-CoA + NADPH + H+ => dihydro-4-coumaroyl-CoA + NADP+ (EC 1.3.1.117)
   no enzyme is linked to this step in the database
2. dihydro-4-coumaroyl-CoA + 3 malonyl-CoA + 3 H+ => phloretin + 4 coenzyme A + 3 CO2 (EC 2.3.1.74)
   enzyme: phloretin synthase, encoded by Seita.8G096200
3. UDP-α-D-glucose + phloretin => phlorizin + UDP (EC 2.4.1.357)
   enzyme: phloretin UDP-glycosyltransferase, encoded by Seita.5G308200, Seita.5G283800

Genes (3): Seita.8G096200, Seita.5G308200, Seita.5G283800

This is the pathway phloridzin biosynthesis

Identifier: PWY-6515
Pathway class: Flavonoid Biosynthesis
Expected taxonomic range: Viridiplantae
Expected taxonomic range: Viridiplantae
References: PMID 20356611, 20410591

Summary (from the reference record of this pathway):
phlorizin is a phenylproponoid derivative also known as phloretin 2-beta glucoside, it is a dihydrochalcone and the structure closely resembles the precursors chalcones [PMID 20356611]. phlorizin was first discovered in 1835 as a bitter tasting compound in barks of apple trees. Its distribution in the plant kingdom seems more widely present in the Malus species. Tissue distribution of the compound differs considerably; in Malus pumila and Lithocarpus polystachyus it mainly exists in fruits, in Malus hupehensis it is found in the stem and root barks, young leaves and fruits. The root bark contained more of it than the stem bark [PMID 20410591]. In Malus domestica, 90% of the soluble phenolics in the leaves is that of the dihydrochalcone phlorizin. This compound has been used for medicinal properties for a long time, modern medicine uses it in the control of blood sugar levels, protective agent to the heart from scavenging oxygen free radicals and antioxidant injuries. Studies have also shown that phlorizin has estrogenic and antiestrogenic activities [PMID 20410591]. Dihydrochalcones are related to flavonoids but very less is known about their biosynthetic route, some enzymes have been cloned and it seems to depend on the presence of a dehydrogenase that can convert the substrate p-dihydrocoumaroyl-CoA from 4-coumaroyl-CoA. No phlorizin biosynthesis occurs in Pyrus communis which is a closely related species of apples. This is due to the absence of the enzyme capable of catalyzing the first step of the biosynthesis namely the formation of p-dihydrocoumaroyl-CoA from 4-coumaroyl-CoA.
